Pathway: Phosphotransferase system (PTS) - Thiospirochaeta perfilievii
KEGG pathway sper02060
Organism: Thiospirochaeta perfilievii (Prokaryotes > Bacteria > Spirochaetota > Thiospirochaeta)
The steps and any description are KEGG's general ones. This genome's genes are matched to them by orthology.
Class: Environmental Information Processing > Membrane transport

[Interactions and regulation (reference wiring, genes placed by orthology)]
  Key: -> activation, -| inhibition, => induced expression, =| repressed expression, --- binding, -+- dissociation, ..> indirect effect, -/- lost interaction, ... state change.
  ptsP -> EW093_02570 [ptsH]/EW093_08880 [ptsH] (phosphorylation)
  EW093_02710 [fruK] is linked to beta-D-Fructose 1,6-bisphosphate (relation type not given)
  Nitrogen is linked to EW093_04545 [ptsN] (relation type not given)

[Genes]
  ptsP (EW093_02540): phosphoenolpyruvate--protein phosphotransferase [K08483; EC 2.7.3.9]
  EW093_02570: HPr family phosphocarrier protein [K02784]
  EW093_08880: HPr family phosphocarrier protein [K02784]
  EW093_02710: 1-phosphofructokinase family hexose kinase [K00882; EC 2.7.1.56]
  EW093_04545: PTS sugar transporter subunit IIA [K02806; EC 2.7.1.-]
